# Riboflavin metabolism - Ictalurus punctatus (channel catfish)
KEGG pathway ipu00740
Organism: Ictalurus punctatus (channel catfish) (Eukaryotes > Animals > Fishes > Siluriformes)
Derived from the reference map by orthology, which does not show that the pathway is active here.
Class: Metabolism > Metabolism of cofactors and vitamins

[Reactions]
Riboflavin => FMN. ATP + Riboflavin <=> ADP + FMN (R00549, EC 2.7.1.26). Catalysed by riboflavin kinase: rfk (108265619).
FMN => FAD. ATP + FMN <=> Diphosphate + FAD (R00161, EC 2.7.7.2). Catalysed by FAD synthetase: flad1 (108265884).
FMN => Riboflavin. FMN + H2O <=> Riboflavin + Orthophosphate (R00548, EC 3.1.3.2). Catalysed by tartrate-resistant acid phosphatase type 5: acp5a (100528291), acp5b (108269014); low molecular weight phosphotyrosine protein phosphatase: acp1 (108275819); lysosomal acid phosphatase: acp2 (108259368).
Riboflavin => Reduced riboflavin. Reduced riboflavin + NADP+ <=> Riboflavin + NADPH + H+ (R05707, EC 1.5.1.30). Catalysed by biliverdin reductase / flavin reductase: blvrb (124626957).
FAD => FMN. FAD + H2O <=> AMP + FMN (R00160, EC 3.6.1.9). Catalysed by ectonucleotide pyrophosphatase/phosphodiesterase family member 1/3: enpp1 (108256475), 108274609.
FAD => FADH2. FAD + NADPH + H+ <=> FADH2 + NADP+ (R09520, EC 1.5.1.30). Catalysed by biliverdin reductase / flavin reductase: blvrb.
